Protoheme biosynthesis in Albidovulum denitrificans

Class: Porphyrin-containing compound metabolism. Proteins placed by automatic annotation (unreviewed entries).

Sub-pathway: protoheme from protoporphyrin-IX
Step 1 of 1: protoporphyrin ferrochelatase (EC 4.98.1.1); coproporphyrin ferrochelatase (EC 4.99.1.9). Genes: hemH (LX70_02005, A0A2S8S8N0)
  heme b + 2 H(+) = protoporphyrin IX + Fe(2+) [RHEA:22584]
  Fe-coproporphyrin III + 2 H(+) = coproporphyrin III + Fe(2+) [RHEA:49572]
